Lysine degradation in Aliivibrio finisterrensis
Subsystem of Aliivibrio_finisterrensis_MAG_01__testmultiplegenomes_RAST_fbamodel_SEED_model (TheMEMOLab/SalmonMicrobialGenomeAtlas_SMGA), a genome-scale metabolic model of Aliivibrio finisterrensis. It holds 4 reactions and 3 genes.
The model file names no subsystems; reactions are grouped by the subsystem or pathway that their identifiers have in BiGG, VMH, KEGG or MetaCyc, so a group may be only a fragment of its pathway.

1. Butanoyl-CoA:(acceptor) 2,3-oxidoreductase (rxn00868_c0), EC 1.3.1.44, 1.3.8.1
   NADH + H+ + Crotonyl-CoA → NAD + Butyryl-CoA  (cytosol_0)
   Genes: Aliivibrio_finisterrensis_MAG_01__testmultiplegenomes.RAST.CDS.588

2. L lysine carboxy lyase cadaverine forming (rxn00322_c0), EC 4.1.1.18
   L-Lysine + H+ → CO2 + Cadaverine  (cytosol_0)
   Genes: Aliivibrio_finisterrensis_MAG_01__testmultiplegenomes.RAST.CDS.167

3. 6-Amino-2-oxohexanoate cyclation (rxn02916_c0)
   2-Oxo-6-aminocaproate → H2O + H+ + delta1-Piperideine-2-carboxylate  (cytosol_0)
   Genes: unknown gene

4. L-Lysine 2,3-aminomutase (rxn00321_c0), EC 5.4.3.2
   L-Lysine ⇌ L-beta-Lysine  (cytosol_0)
   Genes: Aliivibrio_finisterrensis_MAG_01__testmultiplegenomes.RAST.CDS.91